Biotin biosynthesis in Brevundimonas vancanneytii

Class: Cofactor biosynthesis. Proteins placed by automatic annotation (unreviewed entries).

Sub-pathway: biotin from 7,8-diaminononanoate
Step 2 of 2: biotin synthase (EC 2.8.1.6). Genes: bioB (NCTC9239_00177, A0A4P1JT85)
  (4R,5S)-dethiobiotin + (sulfur carrier)-SH + 2 reduced [2Fe-2S]-[ferredoxin] + 2 S-adenosyl-L-methionine = (sulfur carrier)-H + biotin + 2 5'-deoxyadenosine + 2 L-methionine + 2 oxidized [2Fe-2S]-[ferredoxin] [RHEA:22060]
